Organism: Idiomarina xiamenensis 10-D-4. Proteins placed by automatic annotation (unreviewed entries).

Sub-pathway: prephenate from chorismate
Step 1 of 1: chorismate mutase (EC 5.4.99.5); prephenate dehydratase (EC 4.2.1.51). Genes: A10D4_07810 (K2KB10)
  chorismate = prephenate [RHEA:13897]
  prephenate + H(+) = 3-phenylpyruvate + CO2 + H2O [RHEA:21648]

Not placed at a step:
Other members. Genes: tyrA (A10D4_06306, K2JLD6)

Pathway: prephenate biosynthesis (metabolic intermediate biosynthesis) in Idiomarina xiamenensis 10-D-4.
